Coenzyme metabolism > iron-sulfur cluster assembly machinery > mitochondrial ISC system > transfer phase
Cucumis sativus L., MapMan bin assignment (PLAZA 5.0)

Identifier: 7.11.2.2
Parent bin: Coenzyme metabolism > iron-sulfur cluster assembly machinery > mitochondrial ISC system
Child terms with annotated genes: Coenzyme metabolism > iron-sulfur cluster assembly machinery > mitochondrial ISC system > transfer phase > scaffold protein (ISC-A) (1); Coenzyme metabolism > iron-sulfur cluster assembly machinery > mitochondrial ISC system > transfer phase > scaffold protein (NFU4/5) (1); Coenzyme metabolism > iron-sulfur cluster assembly machinery > mitochondrial ISC system > transfer phase > assembly factor (INDL) (1); Coenzyme metabolism > iron-sulfur cluster assembly machinery > mitochondrial ISC system > transfer phase > assembly factor (IBA57) (1); Coenzyme metabolism > iron-sulfur cluster assembly machinery > mitochondrial ISC system > transfer phase > chaperone (HSCA) (1); Coenzyme metabolism > iron-sulfur cluster assembly machinery > mitochondrial ISC system > transfer phase > chaperone (HSCB) (1)

Coenzyme metabolism > iron-sulfur cluster assembly machinery > mitochondrial ISC system > transfer phase > scaffold protein (ISC-A) (1):
CsaV3_5G035380

Coenzyme metabolism > iron-sulfur cluster assembly machinery > mitochondrial ISC system > transfer phase > scaffold protein (NFU4/5) (1):
- CsaV3_6G004170

Coenzyme metabolism > iron-sulfur cluster assembly machinery > mitochondrial ISC system > transfer phase > assembly factor (INDL) (1):
CsaV3_6G036790

Coenzyme metabolism > iron-sulfur cluster assembly machinery > mitochondrial ISC system > transfer phase > assembly factor (IBA57) (1):
CsaV3_3G003200

Coenzyme metabolism > iron-sulfur cluster assembly machinery > mitochondrial ISC system > transfer phase > chaperone (HSCA) (1):
- CsaV3_4G014660

Coenzyme metabolism > iron-sulfur cluster assembly machinery > mitochondrial ISC system > transfer phase > chaperone (HSCB) (1):
- CsaV3_3G038180
